A KEGG organism pathway
Organism: Shewanella dokdonensis (Prokaryotes > Bacteria > other Gammaproteobacteria > Shewanella)
Projected from a reference pathway through KEGG orthologs, so not all of it need apply to this organism.

Reactions
di-trans,poly-cis-Undecaprenyl diphosphate => di-trans,poly-cis-Undecaprenyl phosphate. di-trans,poly-cis-Undecaprenyl diphosphate + H2O <=> di-trans,poly-cis-Undecaprenyl phosphate + Orthophosphate (R05627, EC 3.6.1.27). Catalysed by undecaprenyl-diphosphatase: KHX94_02580; undecaprenyl-diphosphatase: KHX94_10760.

The pathway described above: Teichoic acid biosynthesis - Shewanella dokdonensis
KEGG pathway sdk00552
Class: Metabolism > Glycan biosynthesis and metabolism
